One subsystem of AGORA2 Parabacteroides chinchillae DSM 29073, a genome-scale metabolic model of Parabacteroides chinchillae DSM 29073, version 2.01: 16 reactions and 15 genes.
Reactions are grouped by the subsystem they have in other AGORA2 strains.

1. aconitase (half-reaction A, Citrate hydro-lyase), EC 4.2.1.3
   Citrate <-> cis-Aconitate + H2O  (cytoplasm)
   Genes: unknown gene and C4S38_RS01910

2. aconitase (half-reaction B, Isocitrate hydro-lyase), EC 4.2.1.3
   cis-Aconitate + H2O <-> Isocitrate  (cytoplasm)
   Genes: unknown gene and C4S38_RS01910

3. isocitrate dehydrogenase NAD, EC 1.1.1.41
   Isocitrate + NAD+ <-> 2-Oxoglutarate + CO2 + NADH  (cytoplasm)

4. isocitrate dehydrogenase (NADP), EC 1.1.1.42
   Isocitrate + NADP+ <-> 2-Oxoglutarate + CO2 + NADPH  (cytoplasm)

5. 2-oxoglutarate synthase (rev), EC 1.2.7.3
   CO2 + Reduced ferredoxin + Succinyl-CoA <-> 2-Oxoglutarate + CoA + Oxidized ferredoxin + H+  (cytoplasm)
   Genes: C4S38_RS10195 or C4S38_RS00120 or C4S38_RS00130 or C4S38_RS00125 or C4S38_RS10190 or C4S38_RS00115

6. Oxaloacetate synthase, reversible, EC 2.3.3.1, 2.3.3.3, 4.1.3.7
   Citrate + CoA + H+ <-> Acetyl-CoA + H2O + Oxaloacetate  (cytoplasm)
   Genes: C4S38_RS01920

7. Malate Dehydrogenase, EC 1.1.1.299, 1.1.1.37
   L-malate + NAD+ <-> H+ + NADH + Oxaloacetate  (cytoplasm)
   Genes: C4S38_RS13540 or C4S38_RS02700

8. phosphoenolpyruvate carboxykinase, EC 4.1.1.49
   ATP + Oxaloacetate -> ADP + CO2 + Phosphoenolpyruvate  (cytoplasm)
   Genes: C4S38_RS10185

9. succinate dehyrdogenase, EC 1.3.99.1
   FADH2 + Ubiquinone-8 <-> FAD + Ubiquinol-8  (cytoplasm)
   Genes: C4S38_RS04990 and C4S38_RS04985

10. fumarate reductase, EC 1.3.99.1
   Fumarate + Menaquinol 8 -> Menaquinone 8 + Succinate  (cytoplasm)
   Genes: C4S38_RS04985 or (C4S38_RS04990 and C4S38_RS04985)

11. succinate dehydrogenase, EC 1.3.5.2
   FAD + Succinate <-> FADH2 + Fumarate  (cytoplasm)
   Genes: unknown gene and C4S38_RS04985 and C4S38_RS04990

12. fumarate reductase, EC 1.3.99.1
   2-Demethylmenaquinol 8 + Fumarate -> 2-Demethylmenaquinone 8 + Succinate  (cytoplasm)
   Genes: C4S38_RS04985 or (C4S38_RS04990 and C4S38_RS04985)

13. succinate dehydrogenase (irreversible), EC 1.3.5.2
   Ubiquinone-8 + Succinate -> Fumarate + Ubiquinol-8  (cytoplasm)
   Genes: C4S38_RS04985 or (C4S38_RS04990 and C4S38_RS04985)

14. fumarate reductase, EC 1.3.99.1
   Fumarate + Ubiquinol-8 -> Ubiquinone-8 + Succinate  (cytoplasm)

15. succinyl-CoA synthetase (ADP-forming), EC 6.2.1.5
   ATP + CoA + Succinate <-> ADP + phosphate + Succinyl-CoA  (cytoplasm)

16. Fumarase, EC 4.2.1.2
   Fumarate + H2O <-> L-malate  (cytoplasm)
   Genes: C4S38_RS09945 or C4S38_RS06290

Genes: C4S38_RS01910, C4S38_RS04985, C4S38_RS04990, C4S38_RS09945, C4S38_RS06290, C4S38_RS13540, C4S38_RS02700, C4S38_RS01920, C4S38_RS10195, C4S38_RS00120, C4S38_RS00130, C4S38_RS00125, C4S38_RS10190, C4S38_RS00115, C4S38_RS10185

Subsystem: Citric acid cycle